Protein lipoylation via exogenous pathway in Paenibacillus graminis

Class: Protein modification. Proteins placed by automatic annotation (unreviewed entries).

Sub-pathway: protein N(6)-(lipoyl)lysine from lipoate
Step 1 of 2: lipoate--protein ligase (EC 6.3.1.20). Genes: PGRAT_07145 (A0A089M2N6)
  L-lysyl-[lipoyl-carrier protein] + (R)-lipoate + ATP = N(6)-[(R)-lipoyl]-L-lysyl-[lipoyl-carrier protein] + AMP + diphosphate + H(+) [RHEA:49288]
